8030 (GEMsforTrophicLevels): Fatty acid activation (cytosolic)
Organism: Salmo salar
67 reactions and 21 genes.

- AMP + butyryl-CoA + PPi <=> ATP + butyrate + CoA in the cytosol. Carboxylic Acid:Coa Ligase (AMP-Forming) (EC 6.2.1.2), encoded by ENSSSAG00000010122 or LOC106608304 or acsm3 or ENSSSAG00000077773.
- AMP + pentanoyl-CoA + PPi <=> ATP + CoA + valeric acid in the cytosol. Butyrate Coenzyme A Ligase (EC 6.2.1.2), encoded by ENSSSAG00000010122 or LOC106608304 or acsm3 or ENSSSAG00000077773.
- AMP + hexanoyl-CoA + PPi <=> ATP + CoA + hexanoic acid in the cytosol. Butyrate Coenzyme A Ligase (EC 6.2.1.2), encoded by ENSSSAG00000010122 or LOC106608304 or acsm3 or ENSSSAG00000077773.
- AMP + heptanoyl-CoA + PPi <=> ATP + CoA + heptylic acid in the cytosol. Butyrate Coenzyme A Ligase (EC 6.2.1.2), encoded by ENSSSAG00000010122 or LOC106608304 or acsm3 or ENSSSAG00000077773.
- AMP + octanoyl-CoA + PPi <=> ATP + CoA + octanoic acid in the cytosol. HMR_0174 (EC 6.2.1.2), encoded by ENSSSAG00000010122 or LOC106608304 or acsm3 or ENSSSAG00000077773.
- AMP + nonanoyl-CoA + PPi <=> ATP + CoA + nonanoic acid in the cytosol. Butyrate Coenzyme A Ligase (EC 6.2.1.2), encoded by ENSSSAG00000010122 or LOC106608304 or acsm3 or ENSSSAG00000077773.
- AMP + decanoyl-CoA + PPi <=> ATP + CoA + decanoic acid in the cytosol. Butyrate Coenzyme A Ligase (EC 6.2.1.2), encoded by ENSSSAG00000010122 or LOC106608304 or acsm3 or ENSSSAG00000077773.
- AMP + PPi + undecanoyl-CoA <=> ATP + CoA + undecylic acid in the cytosol. Butyrate Coenzyme A Ligase (EC 6.2.1.2), encoded by ENSSSAG00000010122 or LOC106608304 or acsm3 or ENSSSAG00000077773.
- AMP + lauroyl-CoA + PPi <=> ATP + CoA + lauric acid in the cytosol. Long-Chain-Fatty-Acid Coenzyme A Ligase (EC 6.2.1.3), encoded by ENSSSAG00000003452 or LOC106568845 or acsl1a or ENSSSAG00000034419 or LOC106610003 or LOC106603377 or ENSSSAG00000067207 or LOC106584374 or LOC106612015 or acsl4 or LOC106613839 or LOC106604299.
- AMP + PPi + tridecanoyl-CoA <=> ATP + CoA + tridecylic acid in the cytosol. Long-Chain-Fatty-Acid Coenzyme A Ligase (EC 6.2.1.3), encoded by ENSSSAG00000003452 or LOC106568845 or acsl1a or ENSSSAG00000034419 or LOC106610003 or LOC106603377 or ENSSSAG00000067207 or LOC106584374 or LOC106612015 or acsl4 or LOC106613839 or LOC106604299.
- AMP + myristoyl-CoA + PPi <=> ATP + CoA + myristic acid in the cytosol. HMR_0196 (EC 6.2.1.3), encoded by ENSSSAG00000003452 or LOC106568845 or acsl1a or ENSSSAG00000034419 or LOC106610003 or LOC106603377 or ENSSSAG00000067207 or LOC106584374 or LOC106612015 or acsl4 or LOC106613839 or LOC106604299.
- (9E)-tetradecenoic acid + ATP + CoA <=> (9E)-tetradecenoyl-CoA + AMP + PPi in the cytosol. Long-Chain-Fatty-Acid Coenzyme A Ligase (EC 6.2.1.3), encoded by ENSSSAG00000003452 or LOC106568845 or acsl1a or ENSSSAG00000034419 or LOC106610003 or LOC106603377 or ENSSSAG00000067207 or LOC106584374 or LOC106612015 or acsl4 or LOC106613839 or LOC106604299.
- (7Z)-tetradecenoic acid + ATP + CoA <=> (7Z)-tetradecenoyl-CoA + AMP + PPi in the cytosol. Long-Chain-Fatty-Acid Coenzyme A Ligase (EC 6.2.1.3), encoded by ENSSSAG00000003452 or LOC106568845 or acsl1a or ENSSSAG00000034419 or LOC106610003 or LOC106603377 or ENSSSAG00000067207 or LOC106584374 or LOC106612015 or acsl4 or LOC106613839 or LOC106604299.
- 5-tetradecenoyl-CoA + AMP + PPi <=> ATP + CoA + physeteric acid in the cytosol. Long-Chain-Fatty-Acid Coenzyme A Ligase (EC 6.2.1.3), encoded by ENSSSAG00000003452 or LOC106568845 or acsl1a or ENSSSAG00000034419 or LOC106610003 or LOC106603377 or ENSSSAG00000067207 or LOC106584374 or LOC106612015 or acsl4 or LOC106613839 or LOC106604299.
- AMP + pentadecanoyl-CoA + PPi <=> ATP + CoA + pentadecylic acid in the cytosol. HMR_0213 (EC 6.2.1.3), encoded by ENSSSAG00000003452 or LOC106568845 or acsl1a or ENSSSAG00000034419 or LOC106610003 or LOC106603377 or ENSSSAG00000067207 or LOC106584374 or LOC106612015 or acsl4 or LOC106613839 or LOC106604299.
- AMP + palmitoyl-CoA + PPi <=> ATP + CoA + palmitate in the cytosol. HMR_0217 (EC 6.2.1.3), encoded by ENSSSAG00000003452 or LOC106568845 or acsl1a or ENSSSAG00000034419 or LOC106610003 or LOC106603377 or ENSSSAG00000067207 or LOC106584374 or LOC106612015 or acsl4 or LOC106613839 or LOC106604299. PMID 8584017, 10548543, 17379924, 17681178.
- AMP + palmitoleoyl-CoA + PPi <=> ATP + CoA + palmitolate in the cytosol. HMR_0226 (EC 6.2.1.3), encoded by ENSSSAG00000003452 or LOC106568845 or acsl1a or ENSSSAG00000034419 or LOC106610003 or LOC106603377 or ENSSSAG00000067207 or LOC106584374 or LOC106612015 or acsl4 or LOC106613839 or LOC106604299. PMID 8584017, 9784915, 10479480.
- 7-hexadecenoyl-CoA + AMP + PPi <=> 7-palmitoleic acid + ATP + CoA in the cytosol. Long-Chain-Fatty-Acid Coenzyme A Ligase (EC 6.2.1.3), encoded by ENSSSAG00000003452 or LOC106568845 or acsl1a or ENSSSAG00000034419 or LOC106610003 or LOC106603377 or ENSSSAG00000067207 or LOC106584374 or LOC106612015 or acsl4 or LOC106613839 or LOC106604299.
- AMP + heptadecanoyl-CoA + PPi <=> ATP + CoA + margaric acid in the cytosol. HMR_0237 (EC 6.2.1.3), encoded by ENSSSAG00000003452 or LOC106568845 or acsl1a or ENSSSAG00000034419 or LOC106610003 or LOC106603377 or ENSSSAG00000067207 or LOC106584374 or LOC106612015 or acsl4 or LOC106613839 or LOC106604299.
- (10Z)-heptadecenoic acid + ATP + CoA <=> (10Z)-heptadecenoyl-CoA + AMP + PPi in the cytosol. Long-Chain-Fatty-Acid Coenzyme A Ligase (EC 6.2.1.3), encoded by ENSSSAG00000003452 or LOC106568845 or acsl1a or ENSSSAG00000034419 or LOC106610003 or LOC106603377 or ENSSSAG00000067207 or LOC106584374 or LOC106612015 or acsl4 or LOC106613839 or LOC106604299.
- 9-heptadecenoyl-CoA + AMP + PPi <=> 9-heptadecylenic acid + ATP + CoA in the cytosol. Long-Chain-Fatty-Acid Coenzyme A Ligase (EC 6.2.1.3), encoded by ENSSSAG00000003452 or LOC106568845 or acsl1a or ENSSSAG00000034419 or LOC106610003 or LOC106603377 or ENSSSAG00000067207 or LOC106584374 or LOC106612015 or acsl4 or LOC106613839 or LOC106604299.
- AMP + PPi + stearoyl-CoA <=> ATP + CoA + stearate in the cytosol. HMR_0249 (EC 6.2.1.3), encoded by ENSSSAG00000003452 or LOC106568845 or ENSSSAG00000005380 or acsl1a or LOC106607018 or ENSSSAG00000034419 or LOC106610003 or ENSSSAG00000054447 or ENSSSAG00000056105 or LOC106603377 or ENSSSAG00000067207 or LOC106584374 or ENSSSAG00000068509 or LOC106612015 or acsl4 or LOC106613839 or LOC106604299. PMID 8584017.
- (13Z)-octadecenoic acid + ATP + CoA <=> (13Z)-octadecenoyl-CoA + AMP + PPi in the cytosol. Long-Chain-Fatty-Acid Coenzyme A Ligase (EC 6.2.1.3), encoded by ENSSSAG00000003452 or LOC106568845 or acsl1a or ENSSSAG00000034419 or LOC106610003 or LOC106603377 or ENSSSAG00000067207 or LOC106584374 or LOC106612015 or acsl4 or LOC106613839 or LOC106604299.
- (13Z)-octadecenoyl-CoA + AMP + PPi <=> (7Z)-octadecenoic acid + ATP + CoA in the cytosol. Long-Chain-Fatty-Acid Coenzyme A Ligase (EC 6.2.1.3), encoded by ENSSSAG00000003452 or LOC106568845 or acsl1a or ENSSSAG00000034419 or LOC106610003 or LOC106603377 or ENSSSAG00000067207 or LOC106584374 or LOC106612015 or acsl4 or LOC106613839 or LOC106604299.
- AMP + cis-vaccenoyl-CoA + PPi <=> ATP + cis-vaccenic acid + CoA in the cytosol. HMR_0259 (EC 6.2.1.3), encoded by ENSSSAG00000003452 or LOC106568845 or acsl1a or ENSSSAG00000034419 or LOC106610003 or LOC106603377 or ENSSSAG00000067207 or LOC106584374 or LOC106612015 or acsl4 or LOC106613839 or LOC106604299.
- ATP + CoA + oleate => AMP + oleoyl-CoA + PPi in the cytosol. HMR_0263 (EC 6.2.1.3), encoded by ENSSSAG00000003452 or LOC106568845 or acsl1a or ENSSSAG00000034419 or LOC106610003 or LOC106603377 or ENSSSAG00000067207 or LOC106584374 or LOC106612015 or acsl4 or LOC106613839 or LOC106604299. PMID 8584017.
- (9E)-octadecenoyl-CoA + AMP + PPi <=> ATP + CoA + elaidate in the cytosol. Long-Chain-Fatty-Acid Coenzyme A Ligase (EC 6.2.1.3), encoded by ENSSSAG00000003452 or LOC106568845 or acsl1a or ENSSSAG00000034419 or LOC106610003 or LOC106603377 or ENSSSAG00000067207 or LOC106584374 or LOC106612015 or acsl4 or LOC106613839 or LOC106604299.
- (6Z,9Z)-octadecadienoic acid + ATP + CoA <=> (6Z,9Z)-octadecadienoyl-CoA + AMP + PPi in the cytosol. HMR_0275 (EC 6.2.1.3), encoded by ENSSSAG00000003452 or LOC106568845 or acsl1a or ENSSSAG00000034419 or LOC106610003 or LOC106603377 or ENSSSAG00000067207 or LOC106584374 or LOC106612015 or acsl4 or LOC106613839 or LOC106604299.
- AMP + nonadecanoyl-CoA + PPi <=> ATP + CoA + nonadecylic acid in the cytosol. Long-Chain-Fatty-Acid Coenzyme A Ligase (EC 6.2.1.3), encoded by ENSSSAG00000003452 or LOC106568845 or acsl1a or ENSSSAG00000034419 or LOC106610003 or LOC106603377 or ENSSSAG00000067207 or LOC106584374 or LOC106612015 or acsl4 or LOC106613839 or LOC106604299.
- AMP + eicosanoyl-CoA + PPi <=> ATP + CoA + eicosanoate in the cytosol. HMR_0283 (EC 6.2.1.3), encoded by ENSSSAG00000003452 or LOC106568845 or acsl1a or ENSSSAG00000034419 or LOC106610003 or LOC106603377 or ENSSSAG00000067207 or LOC106584374 or LOC106612015 or acsl4 or LOC106613839 or LOC106604299.
- (13Z)-eicosenoic acid + ATP + CoA <=> (13Z)-eicosenoyl-CoA + AMP + PPi in the cytosol. Long-Chain-Fatty-Acid Coenzyme A Ligase (EC 6.2.1.3), encoded by ENSSSAG00000003452 or LOC106568845 or acsl1a or ENSSSAG00000034419 or LOC106610003 or LOC106603377 or ENSSSAG00000067207 or LOC106584374 or LOC106612015 or acsl4 or LOC106613839 or LOC106604299.
- (11Z)-eicosenoyl-CoA + AMP + PPi <=> ATP + cis-gondoic acid + CoA in the cytosol. Long-Chain-Fatty-Acid Coenzyme A Ligase (EC 6.2.1.3), encoded by ENSSSAG00000003452 or LOC106568845 or acsl1a or ENSSSAG00000034419 or LOC106610003 or LOC106603377 or ENSSSAG00000067207 or LOC106584374 or LOC106612015 or acsl4 or LOC106613839 or LOC106604299.
- 9-eicosenoic acid + ATP + CoA <=> 9-eicosenoyl-CoA + AMP + PPi in the cytosol. Long-Chain-Fatty-Acid Coenzyme A Ligase (EC 6.2.1.3), encoded by ENSSSAG00000003452 or LOC106568845 or acsl1a or ENSSSAG00000034419 or LOC106610003 or LOC106603377 or ENSSSAG00000067207 or LOC106584374 or LOC106612015 or acsl4 or LOC106613839 or LOC106604299.
- (8Z,11Z)-eicosadienoyl-CoA + AMP + PPi <=> 8,11-eicosadienoic acid + ATP + CoA in the cytosol. Long-Chain-Fatty-Acid Coenzyme A Ligase (EC 6.2.1.3), encoded by ENSSSAG00000003452 or LOC106568845 or acsl1a or ENSSSAG00000034419 or LOC106610003 or LOC106603377 or ENSSSAG00000067207 or LOC106584374 or LOC106612015 or acsl4 or LOC106613839 or LOC106604299.
- (5Z,8Z,11Z)-eicosatrienoyl-CoA + AMP + PPi <=> ATP + CoA + mead acid in the cytosol. Long-Chain-Fatty-Acid Coenzyme A Ligase (EC 6.2.1.3), encoded by ENSSSAG00000003452 or LOC106568845 or acsl1a or ENSSSAG00000034419 or LOC106610003 or LOC106603377 or ENSSSAG00000067207 or LOC106584374 or LOC106612015 or acsl4 or LOC106613839 or LOC106604299.
- AMP + heneicosanoyl-CoA + PPi <=> ATP + CoA + henicosanoic acid in the cytosol. Long-Chain-Fatty-Acid Coenzyme A Ligase (EC 6.2.1.3), encoded by ENSSSAG00000003452 or LOC106568845 or acsl1a or ENSSSAG00000034419 or LOC106610003 or LOC106603377 or ENSSSAG00000067207 or LOC106584374 or LOC106612015 or acsl4 or LOC106613839 or LOC106604299.
- AMP + docosanoyl-CoA + PPi <=> ATP + behenic acid + CoA in the cytosol. HMR_0313 (EC 6.2.1.3), encoded by ENSSSAG00000003452 or LOC106568845 or acsl1a or ENSSSAG00000034419 or LOC106610003 or LOC106603377 or ENSSSAG00000067207 or LOC106584374 or LOC106612015 or acsl4 or LOC106613839 or LOC106604299.
- (13Z)-docosenoyl-CoA + AMP + PPi <=> ATP + cis-erucic acid + CoA in the cytosol. Long-Chain-Fatty-Acid Coenzyme A Ligase (EC 6.2.1.3), encoded by ENSSSAG00000003452 or LOC106568845 or acsl1a or ENSSSAG00000034419 or LOC106610003 or LOC106603377 or ENSSSAG00000067207 or LOC106584374 or LOC106612015 or acsl4 or LOC106613839 or LOC106604299.
- (11Z)-docosenoyl-CoA + AMP + PPi <=> ATP + cis-cetoleic acid + CoA in the cytosol. Long-Chain-Fatty-Acid Coenzyme A Ligase (EC 6.2.1.3), encoded by ENSSSAG00000003452 or LOC106568845 or acsl1a or ENSSSAG00000034419 or LOC106610003 or LOC106603377 or ENSSSAG00000067207 or LOC106584374 or LOC106612015 or acsl4 or LOC106613839 or LOC106604299.
- AMP + PPi + tricosanoyl-CoA <=> ATP + CoA + tricosanoic acid in the cytosol. Long-Chain-Fatty-Acid Coenzyme A Ligase (EC 6.2.1.3), encoded by ENSSSAG00000003452 or LOC106568845 or acsl1a or ENSSSAG00000034419 or LOC106610003 or LOC106603377 or ENSSSAG00000067207 or LOC106584374 or LOC106612015 or acsl4 or LOC106613839 or LOC106604299.
- AMP + PPi + tetracosanoyl-CoA <=> ATP + CoA + lignocerate in the cytosol. HMR_0331 (EC 6.2.1.3), encoded by ENSSSAG00000003452 or LOC106568845 or acsl1a or ENSSSAG00000034419 or LOC106610003 or LOC106603377 or ENSSSAG00000067207 or LOC106584374 or LOC106612015 or acsl4 or LOC106613839 or LOC106604299.
- (15Z)-tetracosenoyl-CoA + AMP + PPi <=> ATP + CoA + nervonic acid in the cytosol. HMR_0337 (EC 6.2.1.3), encoded by ENSSSAG00000003452 or LOC106568845 or acsl1a or ENSSSAG00000034419 or LOC106610003 or LOC106603377 or ENSSSAG00000067207 or LOC106584374 or LOC106612015 or acsl4 or LOC106613839 or LOC106604299.
- AMP + hexacosanoyl-CoA + PPi <=> ATP + cerotic acid + CoA in the cytosol. HMR_0341 (EC 6.2.1.3), encoded by ENSSSAG00000003452 or LOC106568845 or acsl1a or ENSSSAG00000034419 or LOC106610003 or LOC106603377 or ENSSSAG00000067207 or LOC106584374 or LOC106612015 or acsl4 or LOC106613839 or LOC106604299.
- AMP + hexacosenoyl-CoA + PPi <=> ATP + CoA + ximenic acid in the cytosol. Long-Chain-Fatty-Acid Coenzyme A Ligase (EC 6.2.1.3), encoded by ENSSSAG00000003452 or LOC106568845 or acsl1a or ENSSSAG00000034419 or LOC106610003 or LOC106603377 or ENSSSAG00000067207 or LOC106584374 or LOC106612015 or acsl4 or LOC106613839 or LOC106604299.
- AMP + linolenoyl-CoA + PPi <=> ATP + CoA + linolenate in the cytosol. HMR_0349 (EC 6.2.1.3), encoded by ENSSSAG00000003452 or LOC106568845 or acsl1a or ENSSSAG00000034419 or LOC106610003 or LOC106603377 or ENSSSAG00000067207 or LOC106584374 or LOC106612015 or acsl4 or LOC106613839 or LOC106604299.
- (6Z,9Z,12Z,15Z)-octadecatetraenoyl-CoA + AMP + PPi <=> ATP + CoA + stearidonic acid in the cytosol. HMR_0353 (EC 6.2.1.3), encoded by ENSSSAG00000003452 or LOC106568845 or acsl1a or ENSSSAG00000034419 or LOC106610003 or LOC106603377 or ENSSSAG00000067207 or LOC106584374 or LOC106612015 or acsl4 or LOC106613839 or LOC106604299.
- (8Z,11Z,14Z,17Z)-eicosatetraenoyl-CoA + AMP + PPi <=> ATP + CoA + omega-3-arachidonic acid in the cytosol. HMR_0357 (EC 6.2.1.3), encoded by ENSSSAG00000003452 or LOC106568845 or acsl1a or ENSSSAG00000034419 or LOC106610003 or LOC106603377 or ENSSSAG00000067207 or LOC106584374 or LOC106612015 or acsl4 or LOC106613839 or LOC106604299.
- (5Z,8Z,11Z,14Z,17Z)-eicosapentaenoyl-CoA + AMP + PPi <=> ATP + CoA + EPA in the cytosol. HMR_0361 (EC 6.2.1.3), encoded by ENSSSAG00000003452 or LOC106568845 or acsl1a or ENSSSAG00000034419 or LOC106610003 or LOC106603377 or ENSSSAG00000067207 or LOC106584374 or LOC106612015 or acsl4 or LOC106613839 or LOC106604299. PMID 10479480, 9784915.
- (7Z,10Z,13Z,16Z,19Z)-docosapentaenoyl-CoA + AMP + PPi <=> ATP + CoA + DPA in the cytosol. HMR_0365 (EC 6.2.1.3), encoded by ENSSSAG00000003452 or LOC106568845 or acsl1a or ENSSSAG00000034419 or LOC106610003 or LOC106603377 or ENSSSAG00000067207 or LOC106584374 or LOC106612015 or acsl4 or LOC106613839 or LOC106604299.
- (9Z,12Z,15Z,18Z,21Z)-TPA + ATP + CoA <=> (9Z,12Z,15Z,18Z,21Z)-tetracosapentaenoyl-CoA + AMP + PPi in the cytosol. HMR_0369 (EC 6.2.1.3), encoded by ENSSSAG00000003452 or LOC106568845 or acsl1a or ENSSSAG00000034419 or LOC106610003 or LOC106603377 or ENSSSAG00000067207 or LOC106584374 or LOC106612015 or acsl4 or LOC106613839 or LOC106604299.
- (6Z,9Z,12Z,15Z,18Z,21Z)-THA + ATP + CoA <=> (6Z,9Z,12Z,15Z,18Z,21Z)-tetracosahexaenoyl-CoA + AMP + PPi in the cytosol. HMR_0373 (EC 6.2.1.3), encoded by ENSSSAG00000003452 or LOC106568845 or acsl1a or ENSSSAG00000034419 or LOC106610003 or LOC106603377 or ENSSSAG00000067207 or LOC106584374 or LOC106612015 or acsl4 or LOC106613839 or LOC106604299. PMID 9784915.
- (4Z,7Z,10Z,13Z,16Z,19Z)-docosahexaenoyl-CoA + AMP + PPi <=> ATP + CoA + DHA in the cytosol. HMR_0377 (EC 6.2.1.3), encoded by ENSSSAG00000003452 or LOC106568845 or acsl1a or ENSSSAG00000034419 or LOC106610003 or LOC106603377 or ENSSSAG00000067207 or LOC106584374 or LOC106612015 or acsl4 or LOC106613839 or LOC106604299.
- (11Z,14Z,17Z)-eicosatrienoic acid + ATP + CoA <=> (11Z,14Z,17Z)-eicosatrienoyl-CoA + AMP + PPi in the cytosol. Long-Chain-Fatty-Acid Coenzyme A Ligase (EC 6.2.1.3), encoded by ENSSSAG00000003452 or LOC106568845 or acsl1a or ENSSSAG00000034419 or LOC106610003 or LOC106603377 or ENSSSAG00000067207 or LOC106584374 or LOC106612015 or acsl4 or LOC106613839 or LOC106604299.
- 13,16,19-docosatrienoic acid + ATP + CoA <=> 13,16,19-docosatrienoyl-CoA + AMP + PPi in the cytosol. Long-Chain-Fatty-Acid Coenzyme A Ligase (EC 6.2.1.3), encoded by ENSSSAG00000003452 or LOC106568845 or acsl1a or ENSSSAG00000034419 or LOC106610003 or LOC106603377 or ENSSSAG00000067207 or LOC106584374 or LOC106612015 or acsl4 or LOC106613839 or LOC106604299.
- 10,13,16,19-docosatetraenoic acid + ATP + CoA <=> 10,13,16,19-docosatetraenoyl-CoA + AMP + PPi in the cytosol. Long-Chain-Fatty-Acid Coenzyme A Ligase (EC 6.2.1.3), encoded by ENSSSAG00000003452 or LOC106568845 or acsl1a or ENSSSAG00000034419 or LOC106610003 or LOC106603377 or ENSSSAG00000067207 or LOC106584374 or LOC106612015 or acsl4 or LOC106613839 or LOC106604299.
- 12,15,18,21-tetracosatetraenoic acid + ATP + CoA <=> 12,15,18,21-tetracosatetraenoyl-CoA + AMP + PPi in the cytosol. Long-Chain-Fatty-Acid Coenzyme A Ligase (EC 6.2.1.3), encoded by ENSSSAG00000003452 or LOC106568845 or acsl1a or ENSSSAG00000034419 or LOC106610003 or LOC106603377 or ENSSSAG00000067207 or LOC106584374 or LOC106612015 or acsl4 or LOC106613839 or LOC106604299.
- AMP + linoleoyl-CoA + PPi <=> ATP + CoA + linoleate in the cytosol. HMR_0397 (EC 6.2.1.3), encoded by ENSSSAG00000003452 or LOC106568845 or acsl1a or ENSSSAG00000034419 or LOC106610003 or LOC106603377 or ENSSSAG00000067207 or LOC106584374 or LOC106612015 or acsl4 or LOC106613839 or LOC106604299. PMID 8584017.
- AMP + gamma-linolenoyl-CoA + PPi <=> ATP + CoA + gamma-linolenate in the cytosol. HMR_0401 (EC 6.2.1.3), encoded by ENSSSAG00000003452 or LOC106568845 or acsl1a or ENSSSAG00000034419 or LOC106610003 or LOC106603377 or ENSSSAG00000067207 or LOC106584374 or LOC106612015 or acsl4 or LOC106613839 or LOC106604299. PMID 8584017.
- AMP + dihomo-gamma-linolenoyl-CoA + PPi <=> ATP + CoA + dihomo-gamma-linolenate in the cytosol. HMR_0405 (EC 6.2.1.3), encoded by ENSSSAG00000003452 or LOC106568845 or acsl1a or ENSSSAG00000034419 or LOC106610003 or LOC106603377 or ENSSSAG00000067207 or LOC106584374 or LOC106612015 or acsl4 or LOC106613839 or LOC106604299.
- AMP + arachidonyl-CoA + PPi <=> arachidonate + ATP + CoA in the cytosol. HMR_0409 (EC 6.2.1.3), encoded by ENSSSAG00000003452 or LOC106568845 or acsl1a or ENSSSAG00000034419 or LOC106610003 or LOC106603377 or ENSSSAG00000067207 or LOC106584374 or LOC106612015 or acsl4 or LOC106613839 or LOC106604299. PMID 8584017, 12525535, 11889465.
- (7Z,10Z,13Z,16Z)-docosatetraenoyl-CoA + AMP + PPi <=> adrenic acid + ATP + CoA in the cytosol. HMR_0413 (EC 6.2.1.3), encoded by ENSSSAG00000003452 or LOC106568845 or acsl1a or ENSSSAG00000034419 or LOC106610003 or LOC106603377 or ENSSSAG00000067207 or LOC106584374 or LOC106612015 or acsl4 or LOC106613839 or LOC106604299.
- (9Z,12Z,15Z,18Z)-TTA + ATP + CoA <=> (9Z,12Z,15Z,18Z)-tetracosatetraenoyl-CoA + AMP + PPi in the cytosol. HMR_0417 (EC 6.2.1.3), encoded by ENSSSAG00000003452 or LOC106568845 or acsl1a or ENSSSAG00000034419 or LOC106610003 or LOC106603377 or ENSSSAG00000067207 or LOC106584374 or LOC106612015 or acsl4 or LOC106613839 or LOC106604299.
- (6Z,9Z,12Z,15Z,18Z)-TPA + ATP + CoA <=> (6Z,9Z,12Z,15Z,18Z)-tetracosapentaenoyl-CoA + AMP + PPi in the cytosol. HMR_0421 (EC 6.2.1.3), encoded by ENSSSAG00000003452 or LOC106568845 or acsl1a or ENSSSAG00000034419 or LOC106610003 or LOC106603377 or ENSSSAG00000067207 or LOC106584374 or LOC106612015 or acsl4 or LOC106613839 or LOC106604299. PMID 10479480, 9784915.
- (4Z,7Z,10Z,13Z,16Z)-DPA + ATP + CoA <=> (4Z,7Z,10Z,13Z,16Z)-docosapentaenoyl-CoA + AMP + PPi in the cytosol. HMR_0425 (EC 6.2.1.3), encoded by ENSSSAG00000003452 or LOC106568845 or acsl1a or ENSSSAG00000034419 or LOC106610003 or LOC106603377 or ENSSSAG00000067207 or LOC106584374 or LOC106612015 or acsl4 or LOC106613839 or LOC106604299.
- (11Z,14Z)-eicosadienoic acid + ATP + CoA <=> (11Z,14Z)-eicosadienoyl-CoA + AMP + PPi in the cytosol. Long-Chain-Fatty-Acid Coenzyme A Ligase (EC 6.2.1.3), encoded by ENSSSAG00000003452 or LOC106568845 or acsl1a or ENSSSAG00000034419 or LOC106610003 or LOC106603377 or ENSSSAG00000067207 or LOC106584374 or LOC106612015 or acsl4 or LOC106613839 or LOC106604299.
- (13Z,16Z)-docosadienoic acid + ATP + CoA <=> (13Z,16Z)-docosadienoyl-CoA + AMP + PPi in the cytosol. Long-Chain-Fatty-Acid Coenzyme A Ligase (EC 6.2.1.3), encoded by ENSSSAG00000003452 or LOC106568845 or acsl1a or ENSSSAG00000034419 or LOC106610003 or LOC106603377 or ENSSSAG00000067207 or LOC106584374 or LOC106612015 or acsl4 or LOC106613839 or LOC106604299.
- 10,13,16-docosatrienoyl-CoA + AMP + PPi <=> 10,13,16-docosatriynoic acid + ATP + CoA in the cytosol. Long-Chain-Fatty-Acid Coenzyme A Ligase (EC 6.2.1.3), encoded by ENSSSAG00000003452 or LOC106568845 or acsl1a or ENSSSAG00000034419 or LOC106610003 or LOC106603377 or ENSSSAG00000067207 or LOC106584374 or LOC106612015 or acsl4 or LOC106613839 or LOC106604299.

Genes: ENSSSAG00000010122, LOC106608304, acsm3, ENSSSAG00000077773, ENSSSAG00000003452, LOC106568845, acsl1a, ENSSSAG00000034419, LOC106610003, LOC106603377, ENSSSAG00000067207, LOC106584374, LOC106612015, acsl4, LOC106613839, LOC106604299, ENSSSAG00000005380, LOC106607018, ENSSSAG00000054447, ENSSSAG00000056105, ENSSSAG00000068509